Valine, leucine and isoleucine biosynthesis - Methylophilus medardicus
KEGG pathway mmec00290
Organism: Methylophilus medardicus (Prokaryotes > Bacteria > Betaproteobacteria > Methylophilus)
Derived from the reference map by orthology, which does not show that the pathway is active here.
Only part of this genome's gene assignments is listed here.
Class: Metabolism > Amino acid metabolism

## Valine/isoleucine biosynthesis, pyruvate => valine / 2-oxobutanoate => isoleucine (module M00019, complete in this genome)
1) Pyruvate => (S)-2-Acetolactate. (S)-2-Acetolactate + CO2 <=> 2 Pyruvate (R00226, EC 2.2.1.6). Catalysed by acetolactate synthase I/II/III large subunit: ilvB (FIU01_10470); acetolactate synthase I/III small subunit: ilvN (FIU01_10475).
2) (S)-2-Acetolactate <=> 3-Hydroxy-3-methyl-2-oxobutanoic acid (R05071, EC 1.1.1.86). Catalysed by ketol-acid reductoisomerase: ilvC (FIU01_10480).
3) 3-Hydroxy-3-methyl-2-oxobutanoic acid <=> (R)-2,3-Dihydroxy-3-methylbutanoate. (R)-2,3-Dihydroxy-3-methylbutanoate + NADP+ <=> 3-Hydroxy-3-methyl-2-oxobutanoic acid + NADPH + H+ (R04440, EC 1.1.1.86). Catalysed by ketol-acid reductoisomerase: ilvC.
* Alternative to steps 2-3: (S)-2-Acetolactate => (R)-2,3-Dihydroxy-3-methylbutanoate. (R)-2,3-Dihydroxy-3-methylbutanoate + NADP+ <=> (S)-2-Acetolactate + NADPH + H+ (R04439, EC 1.1.1.86). Catalysed by ketol-acid reductoisomerase: ilvC.
4) (R)-2,3-Dihydroxy-3-methylbutanoate => 3-Methyl-2-oxobutanoic acid. (R)-2,3-Dihydroxy-3-methylbutanoate <=> 3-Methyl-2-oxobutanoic acid + H2O (R04441, EC 4.2.1.9). Catalysed by dihydroxy-acid dehydratase: ilvD (FIU01_01910).
5) 3-Methyl-2-oxobutanoic acid => L-Valine. L-Valine + 2-Oxoglutarate <=> 3-Methyl-2-oxobutanoic acid + L-Glutamate (R01214, EC 2.6.1.42). Catalysed by branched-chain amino acid aminotransferase: FIU01_10100.
6) New starting compound: 2-Oxobutanoate => (S)-2-Aceto-2-hydroxybutanoate. Pyruvate + 2-Oxobutanoate <=> (S)-2-Aceto-2-hydroxybutanoate + CO2 (R08648, EC 2.2.1.6). Catalysed by acetolactate synthase I/II/III large subunit: ilvB; acetolactate synthase I/III small subunit: ilvN.
7) (S)-2-Aceto-2-hydroxybutanoate <=> (R)-3-Hydroxy-3-methyl-2-oxopentanoate (R05069, EC 1.1.1.86). Catalysed by ketol-acid reductoisomerase: ilvC.
8) (R)-3-Hydroxy-3-methyl-2-oxopentanoate <=> (R)-2,3-Dihydroxy-3-methylpentanoate. (R)-2,3-Dihydroxy-3-methylpentanoate + NADP+ <=> (R)-3-Hydroxy-3-methyl-2-oxopentanoate + NADPH + H+ (R05068, EC 1.1.1.86). Catalysed by ketol-acid reductoisomerase: ilvC.
9) (R)-2,3-Dihydroxy-3-methylpentanoate => (S)-3-Methyl-2-oxopentanoic acid. (R)-2,3-Dihydroxy-3-methylpentanoate <=> (S)-3-Methyl-2-oxopentanoic acid + H2O (R05070, EC 4.2.1.9). Catalysed by dihydroxy-acid dehydratase: ilvD.
10) (S)-3-Methyl-2-oxopentanoic acid => L-Isoleucine. L-Isoleucine + 2-Oxoglutarate <=> (S)-3-Methyl-2-oxopentanoic acid + L-Glutamate (R02199, EC 2.6.1.42). Catalysed by branched-chain amino acid aminotransferase: FIU01_10100.

## Leucine biosynthesis, 2-oxoisovalerate => 2-oxoisocaproate (module M00432, complete in this genome)
1) 3-Methyl-2-oxobutanoic acid + Acetyl-CoA => alpha-Isopropylmalate. alpha-Isopropylmalate + CoA <=> Acetyl-CoA + 3-Methyl-2-oxobutanoic acid + H2O (R01213, EC 2.3.3.13). Catalysed by 2-isopropylmalate synthase: FIU01_06765.
2) alpha-Isopropylmalate <=> (2R,3S)-3-Isopropylmalate. alpha-Isopropylmalate <=> 2-Isopropylmaleate + H2O (R03968, EC 4.2.1.33). Catalysed by 3-isopropylmalate/(R)-2-methylmalate dehydratase large subunit: leuC (FIU01_06750); 3-isopropylmalate/(R)-2-methylmalate dehydratase small subunit: leuD (FIU01_06745). Then: (2R,3S)-3-Isopropylmalate <=> 2-Isopropylmaleate + H2O (R04001, EC 4.2.1.33). Catalysed by 3-isopropylmalate/(R)-2-methylmalate dehydratase large subunit: leuC; 3-isopropylmalate/(R)-2-methylmalate dehydratase small subunit: leuD.
3) (2R,3S)-3-Isopropylmalate => 4-Methyl-2-oxopentanoate. (2R,3S)-3-Isopropylmalate + NAD+ <=> (2S)-2-Isopropyl-3-oxosuccinate + NADH + H+ (R04426, EC 1.1.1.85). Catalysed by 3-isopropylmalate dehydrogenase: leuB (FIU01_06740). Then: 4-Methyl-2-oxopentanoate + CO2 <=> (2S)-2-Isopropyl-3-oxosuccinate (R01652). Non-enzymatic.

## Isoleucine biosynthesis, pyruvate => 2-oxobutanoate (module M00535, partly present)
1) Pyruvate => (R)-2-Methylmalate. Reaction R07399.
2) (R)-2-Methylmalate => 2-Methylmaleate. (R)-2-Methylmalate <=> 2-Methylmaleate + H2O (R03896, EC 4.2.1.35). Catalysed by 3-isopropylmalate/(R)-2-methylmalate dehydratase large subunit: leuC; 3-isopropylmalate/(R)-2-methylmalate dehydratase small subunit: leuD.
3) 2-Methylmaleate => D-erythro-3-Methylmalate. 2-Methylmaleate + H2O <=> D-erythro-3-Methylmalate (R03898, EC 4.2.1.35). Catalysed by 3-isopropylmalate/(R)-2-methylmalate dehydratase large subunit: leuC; 3-isopropylmalate/(R)-2-methylmalate dehydratase small subunit: leuD.
4) D-erythro-3-Methylmalate => 2-Oxobutanoate. 2-Oxobutanoate + CO2 + NADH + H+ <=> D-erythro-3-Methylmalate + NAD+ (R00994, EC 1.1.1.85). Catalysed by 3-isopropylmalate dehydrogenase: leuB.

## Further reactions
* L-Threonine => 2-Oxobutanoate. L-Threonine <=> 2-Oxobutanoate + Ammonia (R00996, EC 4.3.1.19). Catalysed by threonine dehydratase: ilvA (FIU01_11750).
* 3-Methyl-2-oxobutanoic acid <=> L-Valine. L-Valine + Pyruvate <=> 3-Methyl-2-oxobutanoic acid + L-Alanine (R01215, EC 2.6.1.66). Catalysed by alanine-synthesizing transaminase: FIU01_05265.
* L-Leucine <=> 4-Methyl-2-oxopentanoate. L-Leucine + 2-Oxoglutarate <=> 4-Methyl-2-oxopentanoate + L-Glutamate (R01090, EC 2.6.1.42). Catalysed by branched-chain amino acid aminotransferase: FIU01_10100.

## Modules complete in this genome
* Valine/isoleucine biosynthesis, pyruvate => valine / 2-oxobutanoate => isoleucine (M00019)
* Isoleucine biosynthesis, threonine => 2-oxobutanoate => isoleucine (M00570)
* Leucine biosynthesis, 2-oxoisovalerate => 2-oxoisocaproate (M00432)
